Phospholipid metabolism in Nematostella vectensis

Class: Lipid metabolism. Proteins placed by automatic annotation (unreviewed entries).

Other members. Genes: NEMVEDRAFT_v1g160653 (A7RMR0), NEMVEDRAFT_v1g127236 (A7SQ77)
